Central Metabolism in Pseudorhodobacter wandonensis KCTC 23672
Subsystem of EMBL GEMs Pseudorhodobacter wandonensis KCTC 23672, a genome-scale metabolic model of Pseudorhodobacter wandonensis KCTC 23672. It holds 5 reactions and 7 genes.
The model file names no subsystems; reactions are grouped by the subsystem or pathway that their identifiers have in BiGG, VMH, KEGG or MetaCyc, so a group may be only a fragment of its pathway.

reaction | equation | compartment | EC | gene rule | PMID
Glycerol-3-phosphate dehydrogenase (FAD) | Flavin adenine dinucleotide oxidized + Glycerol 3-phosphate => Dihydroxyacetone phosphate + Flavin adenine dinucleotide reduced | cytosol | 1.1.99.5 | WP_050523463.1 | -
Gamma-hydroxybutyrate dehydrogenase (NADPH) | H+ + Nicotinamide adenine dinucleotide phosphate - reduced + Succinic semialdehyde <=> Gamma-hydroxybutyrate + Nicotinamide adenine dinucleotide phosphate | cytosol | 1.1.1.-, 1.1.1. | WP_050522257.1 | -
Inositol 2-dehydrogenase | Myo-Inositol + Nicotinamide adenine dinucleotide => H+ + Nicotinamide adenine dinucleotide - reduced + 2-Inosose | cytosol | 1.1.1.18 | WP_050522537.1 or WP_050524586.1 | -
3-oxoacid CoA-transferase (Succinyl-CoA: acetoacetate) | Acetoacetate + Succinyl-CoA => Acetoacetyl-CoA + Succinate | cytosol | 2.8.3.5 | WP_050522795.1 or WP_050522796.1 or (WP_050522795.1 and WP_050522796.1) | -
Pyruvate,phosphate dikinase. | ATP + Phosphate + Pyruvate => AMP + H+ + Phosphoenolpyruvate + Diphosphate | cytosol | 2.7.9.1 | WP_082223984.1 | -

Genes: WP_050523463.1, WP_050522257.1, WP_050522537.1, WP_050524586.1, WP_050522795.1, WP_050522796.1, WP_082223984.1